MapMan bin: External stimuli response > drought > stomatal closure signalling > calcium sensor (CAS)
Species: Salvia bowleyana
Database: MapMan bin assignment (PLAZA 5.0)
Identifier: 26.5.1.2
Parent bin: External stimuli response > drought > stomatal closure signalling

Genes assigned to this bin (1):
- SalBow1G1782
